Organism: Manihot esculenta
Source: MapMan bin assignment (MapMan store resource 540)

Genes assigned to this bin (3):
- LOC110601707 (zinc finger CCCH domain-containing protein 44)
- LOC110609484 (zinc finger CCCH domain-containing protein 44)
- LOC110613996 (zinc finger CCCH domain-containing protein 19)

MapMan bin: Chromatin organisation > DNA methylation > RNA-directed DNA methylation (RdDM) pathway > non-canonical RdDM pathway > protein factor (NERD)
Identifier: 12.5.1.15.1
Parent bin: Chromatin organisation > DNA methylation > RNA-directed DNA methylation (RdDM) pathway > non-canonical RdDM pathway
